Flp/Tad pili in Roseibacterium elongatum DSM 19469 DFL-43

Genome GCF_000590925.1 (Alphaproteobacteria); 9 of 12 orthologous groups present.

- CpaA, Flp/Tad pilus assembly peptidase CpaA/TadV (COG4960): ROSELON_RS08840 (WP_025312049.1, 168 aa)
- CpaB, Flp/Tad pilus assembly protein CpaB/RcpC (COG3745): ROSELON_RS08885 (WP_025312057.1, 274 aa)
- CpaC, Flp/Tad pilus assembly secretin CpaC/RcpA (COG4964): ROSELON_RS08880 (WP_245605450.1, 453 aa)
- CpaE, Flp/Tad pilus assembly ATPase CpaE/TadZ, contains N-terminal REC/TadZ_N domain (COG4963): ROSELON_RS08870 (WP_025312055.1, 425 aa)
- CpaF, Flp/Tad pilus assembly ATPase CpaF/TadA (COG4962): ROSELON_RS08865 (WP_025312054.1, 496 aa)
- TadB, Flp/Tad pilus assembly platform protein TadB (COG4965): ROSELON_RS08860 (WP_025312053.1, 322 aa)
- TadC, Flp/Tad pilus assembly platform protein TadC (COG2064): ROSELON_RS08855 (WP_025312052.1, 326 aa)
- TadD, Flp/Tad pilus assembly pilotin TadD, contains TPR repeats (COG5010): ROSELON_RS08845 (WP_025312050.1, 284 aa), ROSELON_RS08850 (WP_051508384.1, 190 aa)
- TadE, Flp/Tad pilus assembly protein TadE/TadG (TadG includes C-terminal von Willebrand factor A (vWFA) domain) (COG4961): ROSELON_RS08420 (WP_156945902.1, 184 aa), ROSELON_RS08425 (WP_025311972.1, 185 aa), ROSELON_RS08430 (WP_025311973.1, 540 aa)
Not found in this genome: Flp (COG3847), RcpB (COG6008), TadF (COG6007)
